EMBL GEMs Actinopolyspora halophila DSM 43834: Glycerolipid metabolism
Organism: Actinopolyspora halophila DSM 43834
3 reactions and 6 genes.
The model file names no subsystems; reactions are grouped by the subsystem or pathway that their identifiers have in BiGG, VMH, KEGG or MetaCyc, so a group may be only a fragment of its pathway.

- D-Glyceraldehyde + H+ + NADPH → Glycerol + NADP+ in the cytosol. Alcohol dehydrogenase  glycerol  NADP (EC 1.1.1.72), encoded by WP_017973175.1 or WP_026151948.1.
- ATP + Dihydroxyacetone → ADP + Dihydroxyacetone phosphate + H+ in the cytosol. Dihydroxyacetone kinase (EC 2.7.1.29), encoded by WP_017972728.1.
- D-Glyceraldehyde + H2O + NAD+ → (R)-Glycerate + 2 H+ + NADH in the cytosol. D-Glyceraldehyde dehydrogenase (EC 1.2.1.3), encoded by WP_017974556.1 or WP_017975070.1 or WP_017976634.1.

Genes: WP_017973175.1, WP_026151948.1, WP_017972728.1, WP_017974556.1, WP_017975070.1, WP_017976634.1